# Galactose metabolism - Thermoactinomyces vulgaris
KEGG pathway tvu00052
Organism: Thermoactinomyces vulgaris (Prokaryotes > Bacteria > Bacilli > Thermoactinomyces)
Derived from the reference map by orthology, which does not show that the pathway is active here.
Class: Metabolism > Carbohydrate metabolism

Galactose degradation, Leloir pathway, galactose => alpha-D-glucose-1P (module M00632, partly present):
1) D-Galactose <=> alpha-D-Galactose (R10619, EC 5.1.3.3). Catalysed by aldose 1-epimerase: AB849_004605.
2) alpha-D-Galactose => alpha-D-Galactose 1-phosphate. Reaction R01092. No gene is listed for this step.
3) alpha-D-Galactose 1-phosphate + UDP-glucose <=> UDP-alpha-D-galactose + D-Glucose 1-phosphate. Reaction R00955. No gene is listed for this step.
4) UDP-alpha-D-galactose <=> UDP-glucose. UDP-glucose <=> UDP-alpha-D-galactose (R00291, EC 5.1.3.2). Catalysed by UDP-glucose 4-epimerase: AB849_005560.

Further reactions:
D-Galactonate => 2-Dehydro-3-deoxy-D-galactonate. D-Galactonate <=> 2-Dehydro-3-deoxy-D-galactonate + H2O (R03033, EC 4.2.1.6). Catalysed by galactonate dehydratase: dgoD (AB849_000510).
D-Tagatose 6-phosphate <=> D-Tagatose 1,6-bisphosphate. D-Tagatose 6-phosphate + ATP <=> D-Tagatose 1,6-bisphosphate + ADP (R03236, EC 2.7.1.11). Catalysed by 6-phosphofructokinase 1: pfkA (AB849_001220).
D-Tagatose 6-phosphate <=> D-Tagatose 1,6-bisphosphate. CTP + D-Tagatose 6-phosphate <=> CDP + D-Tagatose 1,6-bisphosphate (R03237, EC 2.7.1.11). Catalysed by 6-phosphofructokinase 1: pfkA.
D-Tagatose 6-phosphate <=> D-Tagatose 1,6-bisphosphate. UTP + D-Tagatose 6-phosphate <=> UDP + D-Tagatose 1,6-bisphosphate (R03238, EC 2.7.1.11). Catalysed by 6-phosphofructokinase 1: pfkA.
D-Tagatose 6-phosphate <=> D-Tagatose 1,6-bisphosphate. ITP + D-Tagatose 6-phosphate <=> IDP + D-Tagatose 1,6-bisphosphate (R03239, EC 2.7.1.11). Catalysed by 6-phosphofructokinase 1: pfkA.
D-Galactose <=> D-Tagatose (R13545, EC 5.3.1.4). Catalysed by L-arabinose isomerase: AB849_000605.
alpha-D-Glucose <=> alpha-D-Glucose 6-phosphate. ATP + alpha-D-Glucose <=> ADP + alpha-D-Glucose 6-phosphate (R01786, EC 2.7.1.2). Catalysed by glucokinase: AB849_005950.
